MapMan bin: Protein biosynthesis > cytosolic ribosome > large subunit (LSU) > LSU processome component > PES-BOP1-WDR12 (PeBoW) complex > BOP1 component
Species: Chondrus crispus
Database: MapMan bin assignment (Mercator4 X4, Ensembl Plants 39)
Identifier: 17.1.1.2.1.2
Parent bin: Protein biosynthesis > cytosolic ribosome > large subunit (LSU) > LSU processome component > PES-BOP1-WDR12 (PeBoW) complex

Genes assigned to this bin (1):
- CHC_T00009296001 (Ribosome biogenesis protein ERB Nucleolus)
